Organism: Camelina sativa
Source: PlantRegMap
Method: promoter motif matches that lie in conserved elements or pass the FunTFBS conservation filter

Targets with a functional binding site (FunTFBS) (759):
Csa06g041530, Csa12g017310, Csa20g018350, Csa05g009340, Csa02g061340, Csa01g029800, Csa04g039640, Csa05g003300, Csa01g001650, Csa06g038400, Csa01g010390, Csa15g005140, Csa14g039420, Csa13g048880, Csa04g062500, Csa11g083630, Csa18g021760, Csa18g028870, Csa03g047400, Csa08g056380, Csa10g028580, Csa20g017070, Csa03g010940, Csa02g069850, Csa09g059290,
Csa03g036930, Csa11g015600, Csa05g085670, Csa11g089510, Csa15g006990, Csa08g056620, Csa17g094910, Csa14g005130, Csa14g059650, Csa04g049080, Csa18g017460, Csa08g006530, Csa06g033250, Csa06g037070, Csa20g063190, Csa07g014870, Csa03g053090, Csa16g012390, Csa12g016000, Csa20g012780, Csa15g007590, Csa11g053430, Csa19g006770, Csa01g005350, Csa17g075380,
Csa09g004590, Csa03g004740, Csa07g061030, Csa11g012530, Csa01g025740, Csa17g026780, Csa02g040650, Csa13g037780, Csa12g022290, Csa17g092770, Csa06g051000, Csa06g015260, Csa06g040410, Csa11g008790, Csa01g006520, Csa03g018950, Csa03g036970, Csa02g067880, Csa09g090550, Csa20g005210, Csa11g099750, Csa02g067890, Csa09g093260, Csa10g049640, Csa03g014150,
Csa16g004490, Csa19g048250, Csa05g094480, Csa10g040810, Csa19g019170, Csa07g026040, Csa02g076190, Csa01g031600, Csa14g030310, Csa08g005120, Csa08g002360, Csa12g051150, Csa09g064720, Csa12g009090, Csa04g067870, Csa04g052500, Csa19g020960, Csa18g008880, Csa18g037860, Csa07g037590, Csa03g033490, Csa17g016150, Csa20g001410, Csa07g011660, Csa17g010910,
Csa07g059740, Csa09g094920, Csa10g031970, Csa04g038040, Csa09g092660, Csa10g020160, Csa02g058760, Csa06g022310, Csa16g002390, Csa03g046630, Csa16g055760, Csa01g011270, Csa15g012910, Csa09g038180, Csa05g088980, Csa04g050120, Csa10g008020, Csa04g053880, Csa04g065310, Csa18g028520, Csa02g032140, Csa07g033490, Csa10g014370, Csa07g035700, Csa15g008990,
Csa02g016090, Csa09g070630, Csa04g043990, Csa06g033670, Csa16g016660, Csa15g024410, Csa11g033440, Csa18g038070, Csa08g007570, Csa07g058110, Csa05g001560, Csa15g076410, Csa13g023040, Csa18g034320, Csa19g048590, Csa13g050250, Csa16g035690, Csa02g070140, Csa12g025550, Csa07g014860, Csa15g036970, Csa11g015410, Csa02g017470, Csa20g072020, Csa05g016770,
Csa20g024230, Csa14g064380, Csa03g005210, Csa10g042350, Csa09g080950, Csa10g004530, Csa17g094160, Csa12g002790, Csa05g007310, PSBO1, Csa05g005500, Csa12g057330, Csa03g026700, Csa16g016250, Csa00441s060, Csa05g016980, Csa05g003540, Csa19g054940, Csa11g100440, Csa03g014160, Csa11g002980, Csa16g012700, Csa03g015680, Csa11g023180, Csa17g014220,
Csa04g026060, Csa03g007210, Csa04g064960, Csa04g039870, Csa08g005910, Csa14g049770, Csa16g003410, Csa02g002460, Csa08g060020, Csa17g060950, Csa11g025500, Csa15g006810, Csa06g027840, Csa10g016100, Csa13g011640, Csa08g010690, Csa05g002600, Csa05g093610, Csa03g026690, Csa12g027960, Csa09g097010, Csa04g060750, Csa17g025980, Csa19g006410, Csa19g007910,
Csa17g013460, Csa13g019560, Csa08g024040, Csa17g022320, Csa01g006350, Csa10g044580, Csa09g059280, Csa05g014970, Csa06g044670, Csa16g001640, Csa10g026980, Csa17g043260, Csa06g021720, Csa18g036360, Csa16g038990, Csa16g031730, Csa01g011980, Csa20g066950, Csa02g072310, Csa04g054380, Csa11g014780, Csa01g044540, Csa03g034880, Csa19g008090, Csa14g004690,
Csa10g011670, Csa11g084790, Csa12g020660, Csa03g030150, Csa06g029440, Csa13g003200, Csa04g062610, Csa01g016070, Csa20g051580, Csa18g027220, Csa14g001640, Csa03g005870, Csa19g011110, Csa08g004690, Csa05g002360, Csa15g016190, Csa02g026870, Csa07g047770, Csa19g035950, Csa07g063690, Csa04g067750, Csa04g065960, Csa03g025680, Csa15g024020, Csa06g028890,
Csa14g057350, Csa13g050120, Csa17g034950, Csa05g013670, Csa16g047510, Csa17g025310, Csa12g030130, Csa11g020580, Csa18g014000, Csa10g028910, Csa17g043270, Csa20g026580, Csa02g010940, Csa01g001620, Csa11g012090, Csa07g011780, Csa11g030310, Csa01g013420, Csa15g048570, Csa11g059300, Csa17g010830, Csa20g021040, Csa10g018850, Csa11g025490, Csa14g018810,
Csa09g086550, Csa13g015840, Csa03g055970, Csa02g059070, Csa15g020240, Csa04g052070, Csa17g021770, RH20, Csa09g084620, Csa01g016300, Csa16g027430, Csa09g068890, Csa20g031960, Csa17g020870, Csa06g006680, Csa11g012540, Csa04g044380, Csa12g030150, Csa19g020590, Csa02g072830, Csa10g049080, Csa19g002710, Csa06g037130, Csa05g018140, Csa19g033430,
Csa16g030820, Csa16g006170, Csa05g018520, Csa09g070000, Csa05g002940, Csa07g004640, Csa11g030320, Csa07g036180, Csa05g030070, Csa15g076400, Csa16g043970, Csa08g055560, Csa09g058860, Csa13g021100, Csa11g033900, Csa06g026020, Csa17g007790, Csa03g053240, Csa11g033640, Csa06g052150, Csa02g072980, Csa01g013410, Csa12g074340, Csa16g048630, Csa10g013820,
Csa14g008920, Csa04g029680, Csa06g046750, Csa11g104400, Csa14g015930, Csa12g078040, Csa12g003280, Csa12g037550, Csa10g040460, Csa17g099020, Csa09g062270, Csa11g070350, Csa12g077500, Csa08g008950, Csa14g007620, Csa06g033270, Csa05g017420, Csa14g039430, Csa05g063400, Csa06g046740, Csa17g021780, Csa02g062340, Csa08g063270, Csa08g008940, Csa13g006450,
Csa08g043570, Csa18g011230, Csa12g057660, Csa03g033500, Csa17g029510, Csa13g011280, Csa10g030680, Csa15g012760, Csa02g001520, Csa12g013170, Csa04g065190, Csa14g005140, Csa01g009290, Csa17g003760, Csa14g012200, Csa14g020320, Csa13g015530, Csa03g013500, Csa01g024260, Csa06g053340, Csa10g026970, Csa07g001460, Csa14g018490, Csa20g018610, Csa03g060970,
Csa03g026240, Csa13g030910, Csa17g060940, Csa07g052330, Csa05g095530, Csa07g057540, Csa11g004400, Csa19g036810, Csa02g035170, Csa16g051650, Csa09g092090, Csa12g030210, Csa14g057360, Csa17g002520, Csa05g086180, Csa10g011230, Csa04g059220, Csa04g039410, Csa16g039370, Csa20g067160, Csa08g057100, Csa19g048260, Csa16g042060, Csa01g044550, Csa04g052490,
Csa12g004770, Csa11g074050, Csa08g044330, Csa13g034210, Csa14g027710, Csa01g027520, Csa02g075450, Csa20g017470, Csa06g018970, Csa17g014360, Csa08g061320, Csa09g002610, Csa11g089220, Csa11g053380, Csa18g027210, Csa02g008010, Csa01g011110, Csa16g032290, Csa11g010460, Csa03g022290, Csa03g036940, Csa02g044960, Csa19g031510, Csa03g058270, Csa07g059410,
Csa04g044360, Csa18g010600, Csa00619s040, Csa03g019130, Csa12g051650, Csa03g002880, Csa05g002370, Csa05g016290, Csa05g023560, Csa17g069280, Csa03g033440, Csa11g094780, Csa06g044460, Csa06g028170, Csa05g014860, Csa04g049000, Csa04g044010, Csa03g002700, Csa17g055570, Csa03g005200, Csa06g041610, Csa18g022870, Csa11g019700, Csa07g056910, Csa03g019950,
Csa12g055610, Csa15g041850, Csa17g013450, Csa09g084010, Csa12g033760, Csa09g070450, Csa02g041750, Csa05g018600, Csa03g030890, Csa01g007790, Csa14g064290, Csa14g002760, Csa03g028130, Csa12g049820, Csa12g079820, Csa10g018030, Csa05g086170, Csa16g035680, Csa01g004980, Csa20g005780, Csa14g065030, Csa08g059880, Csa13g019550, Csa02g006270, Csa13g009030,
Csa07g014850, Csa12g030200, Csa03g048570, Csa18g034310, Csa14g018280, Csa15g008520, Csa05g018290, Csa05g003040, Csa12g084140, Csa17g030940, MBD10, Csa06g026010, Csa13g048480, Csa14g021440, Csa04g063300, Csa06g006890, Csa20g018320, Csa11g017940, Csa07g061040, Csa17g098500, Csa11g078350, Csa14g004680, Csa04g052600, Csa18g030870, Csa11g094790,
Csa11g032740, Csa14g011340, Csa03g001730, Csa16g050400, Csa07g054400, Csa11g005080, Csa13g048410, Csa17g058260, Csa16g056860, Csa10g020170, Csa11g007610, Csa13g009360, Csa08g004850, Csa04g041350, Csa05g012710, Csa05g001390, Csa07g023730, Csa05g023080, Csa05g016120, Csa15g048370, Csa05g002010, Csa08g018000, Csa03g023950, Csa10g028900, Csa11g091170,
Csa15g023920, Csa14g007610, Csa04g051260, Csa01g032160, Csa08g049380, Csa16g006180, Csa04g051280, Csa09g050480, Csa11g003130, Csa12g015830, Csa16g003990, Csa15g034900, Csa16g003590, Csa05g014520, Csa07g016060, Csa15g064370, Csa03g019150, Csa19g048600, Csa05g041590, Csa07g014880, Csa16g012500, Csa02g015910, Csa16g030830, Csa16g003620, Csa09g030640,
Csa02g005080, Csa17g029450, Csa06g036750, Csa11g084800, Csa14g005770, Csa06g022620, Csa05g093450, Csa01g018270, Csa20g003300, Csa12g022090, Csa04g065920, Csa20g012360, Csa03g019500, Csa04g041110, Csa06g041140, Csa02g020440, Csa19g022430, SAMTL, Csa14g011350, Csa05g015120, Csa14g065020, Csa11g045300, Csa20g009690, Csa17g076550, Csa08g001570,
Csa13g009800, Csa07g011950, Csa16g001390, Csa08g004880, Csa06g041520, Csa06g022630, Csa06g001320, Csa11g053370, Csa06g049330, Csa07g002370, Csa16g027060, Csa15g011050, Csa03g024750, Csa04g042780, Csa11g007450, Csa17g025550, Csa06g051110, Csa10g030990, Csa12g051500, Csa14g034500, Csa07g046520, Csa14g042810, Csa13g018260, Csa04g049010, Csa07g064370,
Csa09g079670, Csa17g022310, Csa14g014850, Csa12g002720, Csa01g025930, Csa14g027040, Csa12g051140, Csa08g058860, Csa04g046570, Csa19g021260, Csa11g033100, Csa05g014850, Csa20g041620, Csa02g072910, Csa20g034390, Csa04g002500, Csa07g003100, Csa07g017990, Csa03g002760, Csa04g046860, Csa08g001110, Csa06g010010, Csa06g052710, Csa17g071380, Csa10g017390,
Csa19g013830, Csa03g055960, Csa10g029660, Csa09g079410, Csa07g048000, Csa15g016200, Csa06g047440, Csa10g002540, Csa08g055030, Csa08g008550, Csa07g064730, Csa14g001890, Csa12g047060, Csa05g003530, Csa05g015520, Csa19g031730, Csa09g092100, Csa11g100700, Csa06g054310, Csa10g003060, Csa08g052580, Csa11g020570, Csa14g012190, Csa12g051860, Csa03g023300,
Csa11g023190, Csa19g010550, Csa19g043430, Csa03g052990, Csa07g036170, Csa07g005450, Csa11g071680, Csa01g030000, Csa13g056930, Csa12g042740, Csa06g054130, Csa20g021940, Csa04g046910, Csa20g018140, Csa06g048790, Csa09g077530, Csa17g024240, Csa11g035330, Csa08g056370, Csa07g017780, Csa12g033770, Csa03g002890, Csa20g003310, Csa07g040130, Csa20g013130,
Csa15g026690, Csa06g038180, Csa14g031280, Csa14g035220, Csa04g038050, Csa05g020620, Csa10g029170, Csa17g024910, Csa12g037540, Csa05g081680, Csa14g020310, Csa11g013570, Csa02g002470, Csa03g018940, Csa03g061710, Csa01g042550, Csa14g006400, Csa09g070430, Csa05g007550, Csa15g036990, Csa19g054960, Csa06g028060, Csa08g044270, Csa04g015990, Csa10g029650,
Csa03g034870, Csa14g011580, Csa10g009600, Csa11g033890, Csa15g055460, Csa11g002930, Csa04g033640, Csa05g016030, Csa05g035610, Csa03g056910, Csa16g006250, Csa20g066480, Csa14g053020, Csa04g063550, Csa17g014370, Csa20g057200, Csa08g060720, Csa14g027770, Csa01g013120, Csa15g018960, Csa02g020310, Csa18g028320, Csa11g073640, Csa01g036210, Csa12g029300,
Csa12g057670, Csa07g003970, Csa12g077480, Csa10g018860, Csa19g016210, Csa15g032430, Csa01g008400, Csa03g030940, Csa00441s070, Csa16g055130, Csa01g007870, Csa10g025250, Csa03g026450, Csa15g005570, Csa12g009880, Csa10g012640, Csa15g014620, Csa07g056900, Csa07g055150, Csa15g015720, Csa19g010980, Csa15g031530, Csa01g008270, Csa10g032020, Csa17g009920,
Csa13g015570, Csa10g003980, Csa03g023960, Csa14g024800, Csa03g010870, Csa09g085680, Csa10g003240, Csa16g003580, Csa10g040820

Regulon: Csa14g024680 targets
